# Lipid metabolism > fatty acid biosynthesis > endoplasmic reticulum-localized fatty acid elongase (FAE) system > fatty acid elongation complex

Organism: Triticum turgidum
Source: MapMan bin assignment (PLAZA 5.0)

Lipid metabolism > fatty acid biosynthesis > endoplasmic reticulum-localized fatty acid elongase (FAE) system > fatty acid elongation complex > 3-ketoacyl-CoA reductase (KCR) (25):
TRITD3Bv1G247420 TRITD2Bv1G170850 TRITD7Bv1G053370 TRITD7Bv1G053540 TRITD7Bv1G053560 TRITD2Bv1G230100 TRITD7Bv1G003790 TRITD2Bv1G170820 TRITD7Bv1G053450 TRITD7Av1G078270 TRITD1Av1G108240 TRITD7Av1G031350 TRITD7Bv1G222200 TRITD2Av1G267040 TRITD3Av1G254260 TRITD7Av1G027380 TRITD7Av1G269850 TRITD4Av1G040600 TRITD5Av1G160570 TRITD5Bv1G152690 TRITD4Bv1G130490 TRITD2Av1G207190 TRITD7Av1G078660 TRITD7Av1G078510 TRITD7Av1G078350

Lipid metabolism > fatty acid biosynthesis > endoplasmic reticulum-localized fatty acid elongase (FAE) system > fatty acid elongation complex > 3-hydroxyacyl-CoA dehydratase (HCD) (9):
TRITD4Bv1G160120, TRITD3Av1G285160, TRITD3Av1G020920, TRITD6Bv1G199340, TRITD3Bv1G024940, TRITD6Bv1G199160, TRITD3Bv1G025010, TRITD3Bv1G024960, TRITD3Av1G021010

Lipid metabolism > fatty acid biosynthesis > endoplasmic reticulum-localized fatty acid elongase (FAE) system > fatty acid elongation complex > enoyl-CoA reductase (ECR) (1):
TRITD3Av1G020860

Lipid metabolism > fatty acid biosynthesis > endoplasmic reticulum-localized fatty acid elongase (FAE) system > fatty acid elongation complex > condensing enzyme activities (81):
TRITD1Av1G212700, TRITD5Bv1G167160, TRITD7Bv1G223290, TRITD7Bv1G223260, TRITD4Bv1G136980, TRITD6Bv1G199310, TRITD4Bv1G163160, TRITD6Av1G004970, TRITD6Av1G031260, TRITD6Bv1G225310, TRITD6Av1G004320, TRITD1Bv1G098280, TRITD1Bv1G217830, TRITD3Bv1G246140, TRITD5Av1G039850, TRITD1Av1G219920, TRITD4Bv1G146480, TRITD2Bv1G237100, TRITD4Av1G007890, TRITD4Bv1G083350, TRITD3Bv1G166330, TRITD7Av1G201010, TRITD3Av1G253050, TRITD7Av1G031170, TRITD1Bv1G202080,
TRITD7Av1G070710, TRITD7Bv1G001920, TRITD7Av1G070740, TRITD2Bv1G237150, TRITD4Av1G203220, TRITD3Av1G184000, TRITD7Bv1G046960, TRITD7Bv1G001880, TRITD7Av1G070720, TRITD4Bv1G011000, TRITD6Av1G218250, TRITD4Av1G119210, TRITD5Bv1G167150, TRITD4Bv1G002130, TRITD6Bv1G217110, TRITD6Av1G017980, TRITD6Av1G079470, TRITD2Av1G273760, TRITD6Av1G004490, TRITD1Av1G093450, TRITD7Av1G031260, TRITD7Av1G031310, TRITD4Av1G194860, TRITD1Av1G009180, TRITD1Av1G008870,
TRITD7Av1G071210, TRITD7Bv1G001900, TRITD4Av1G010450, TRITD4Av1G002080, TRITD5Bv1G115360, TRITD5Bv1G003210, TRITD6Av1G204040, TRITD1Av1G008010, TRITD6Av1G225740, TRITD4Bv1G172850, TRITD7Bv1G046900, TRITD1Av1G208960, TRITD6Bv1G084680, TRITD7Av1G031380, TRITD5Av1G137060, TRITD4Av1G255880, TRITD7Av1G270870, TRITD4Av1G024010, TRITD4Av1G253810, TRITD7Av1G070940, TRITD7Bv1G047010, TRITD7Bv1G144780, TRITD5Av1G178200, TRITD4Av1G033010, TRITD5Bv1G003890,
TRITD6Bv1G026200, TRITD5Av1G178110, TRITD4Bv1G166270, TRITD1Bv1G012090, TRITD1Bv1G010360, TRITD7Av1G031330

Identifier: 5.1.6.1
Parent bin: Lipid metabolism > fatty acid biosynthesis > endoplasmic reticulum-localized fatty acid elongase (FAE) system
Child terms with annotated genes: Lipid metabolism > fatty acid biosynthesis > endoplasmic reticulum-localized fatty acid elongase (FAE) system > fatty acid elongation complex > 3-ketoacyl-CoA reductase (KCR) (25); Lipid metabolism > fatty acid biosynthesis > endoplasmic reticulum-localized fatty acid elongase (FAE) system > fatty acid elongation complex > 3-hydroxyacyl-CoA dehydratase (HCD) (9); Lipid metabolism > fatty acid biosynthesis > endoplasmic reticulum-localized fatty acid elongase (FAE) system > fatty acid elongation complex > enoyl-CoA reductase (ECR) (1); Lipid metabolism > fatty acid biosynthesis > endoplasmic reticulum-localized fatty acid elongase (FAE) system > fatty acid elongation complex > condensing enzyme activities (81)
